7-cyano-7-deazaguanine biosynthesis in Inhella inkyongensis

Class: Purine metabolism. Proteins placed by automatic annotation (unreviewed entries).

Member: 6-carboxytetrahydropterin synthase (EC 4.1.2.50). Genes: HNQ51_002465 (A0A840S809)
  7,8-dihydroneopterin 3'-triphosphate + H2O = 6-carboxy-5,6,7,8-tetrahydropterin + triphosphate + acetaldehyde + 2 H(+) [RHEA:27966]
Member: 7-carboxy-7-deazaguanine synthase (EC 4.3.99.3). Genes: queE (HNQ51_002461, A0A840S6C5)
  6-carboxy-5,6,7,8-tetrahydropterin + H(+) = 7-carboxy-7-carbaguanine + NH4(+) [RHEA:27974]
Member: 7-cyano-7-deazaguanine synthase (EC 6.3.4.20). Genes: queC (HNQ51_000094, A0A840S291)
  7-carboxy-7-carbaguanine + NH4(+) + 2 ATP = 7-cyano-7-carbaguanine + 2 AMP + 2 diphosphate + 2 H(+) [RHEA:27982]
